Organism: Pseudomonas moorei. Proteins placed by automatic annotation (unreviewed entries).

Sub-pathway: (S)-dihydroorotate from bicarbonate
Step 1 of 3: carbamoyl-phosphate synthase (glutamine-hydrolyzing) (EC 6.3.5.5); glutaminase (EC 3.5.1.2). Genes: carA (SAMN04490195_0161, A0A1H0XTE5)
  hydrogencarbonate + L-glutamine + 2 ATP + H2O = carbamoyl phosphate + L-glutamate + 2 ADP + phosphate + 2 H(+) [RHEA:18633]
  L-glutamine + H2O = L-glutamate + NH4(+) [RHEA:15889]
Step 1 of 3: carbamoyl-phosphate synthase (glutamine-hydrolyzing) (EC 6.3.5.5); carbamoyl-phosphate synthase (ammonia) (EC 6.3.4.16). Genes: carB (SAMN04490195_0162, A0A1H0XTC8)
  hydrogencarbonate + L-glutamine + 2 ATP + H2O = carbamoyl phosphate + L-glutamate + 2 ADP + phosphate + 2 H(+) [RHEA:18633]
  hydrogencarbonate + NH4(+) + 2 ATP = carbamoyl phosphate + 2 ADP + phosphate + 2 H(+) [RHEA:18029]
Step 2 of 3: aspartate carbamoyltransferase (EC 2.1.3.2). Genes: pyrB (SAMN04490195_5148, A0A1H1IAU9)
  carbamoyl phosphate + L-aspartate = N-carbamoyl-L-aspartate + phosphate + H(+) [RHEA:20013]
Step 3 of 3: dihydroorotase (EC 3.5.2.3). Genes: pyrC (SAMN04490195_4378, A0A1H1HP79)
  (S)-dihydroorotate + H2O = N-carbamoyl-L-aspartate + H(+) [RHEA:24296]

Sub-pathway: orotate from (S)-dihydroorotate (quinone route)
Step 1 of 1: dihydroorotate dehydrogenase (quinone) (EC 1.3.5.2). Genes: pyrD (SAMN04490195_3680, A0A1H1H173)
  (S)-dihydroorotate + a quinone = orotate + a quinol [RHEA:30187]

Sub-pathway: UMP from orotate
Step 1 of 2: orotate phosphoribosyltransferase (EC 2.4.2.10). Genes: pyrE (SAMN04490195_5393, A0A1H1IGS1)
  orotidine 5'-phosphate + diphosphate = orotate + 5-phospho-alpha-D-ribose 1-diphosphate [RHEA:10380]
Step 2 of 2: orotidine-5'-phosphate decarboxylase (EC 4.1.1.23). Genes: pyrF (SAMN04490195_0847, A0A1H0YUH7)
  orotidine 5'-phosphate + H(+) = UMP + CO2 [RHEA:11596]

Pathway: UMP biosynthesis via de novo pathway (pyrimidine metabolism) in Pseudomonas moorei.
